One subsystem of AGORA2 Clostridium spiroforme DSM 1552, a genome-scale metabolic model of Clostridium spiroforme DSM 1552, version 2.01: 14 reactions and 7 genes.

1. aconitase (half-reaction A, Citrate hydro-lyase), EC 4.2.1.3
   Citrate ⇌ cis-Aconitate + H2O  (cytosol)
   Genes: 428126.7.peg.1982

2. aconitase (half-reaction B, Isocitrate hydro-lyase), EC 4.2.1.3
   cis-Aconitate + H2O ⇌ Isocitrate  (cytosol)
   Genes: 428126.7.peg.1982

3. isocitrate dehydrogenase NAD, EC 1.1.1.41
   Isocitrate + NAD+ ⇌ 2-Oxoglutarate + CO2 + NADH  (cytosol)
   Genes: 428126.7.1981_8.peg

4. isocitrate dehydrogenase (NADP), EC 1.1.1.42
   Isocitrate + NADP+ ⇌ 2-Oxoglutarate + CO2 + NADPH  (cytosol)

5. Oxaloacetate synthase, reversible, EC 2.3.3.1, 2.3.3.3, 4.1.3.7
   Citrate + CoA + H+ ⇌ Acetyl-CoA + H2O + Oxaloacetate  (cytosol)
   Genes: 428126.7.1231.peg

6. Malate Dehydrogenase, EC 1.1.1.299, 1.1.1.37
   L-malate + NAD+ ⇌ H+ + NADH + Oxaloacetate  (cytosol)
   Genes: 428126.7.1819_38.peg

7. phosphoenolpyruvate carboxykinase, EC 4.1.1.49
   ATP + Oxaloacetate → ADP + CO2 + Phosphoenolpyruvate  (cytosol)
   Genes: 428126.7.1735_20.peg

8. succinate dehyrdogenase, EC 1.3.99.1
   FADH2 + Ubiquinone-8 ⇌ FAD + Ubiquinol-8  (cytosol)

9. fumarate reductase, EC 1.3.99.1
   Fumarate + Menaquinol 8 → Menaquinone 8 + Succinate  (cytosol)

10. succinate dehydrogenase, EC 1.3.5.2
   FAD + Succinate ⇌ FADH2 + Fumarate  (cytosol)

11. fumarate reductase, EC 1.3.99.1
   2-Demethylmenaquinol 8 + Fumarate → 2-Demethylmenaquinone 8 + Succinate  (cytosol)

12. succinate dehydrogenase (irreversible), EC 1.3.5.2
   Ubiquinone-8 + Succinate → Fumarate + Ubiquinol-8  (cytosol)

13. fumarate reductase, EC 1.3.99.1
   Fumarate + Ubiquinol-8 → Ubiquinone-8 + Succinate  (cytosol)

14. Fumarase, EC 4.2.1.2
   Fumarate + H2O ⇌ L-malate  (cytosol)
   Genes: 428126.7.798.peg or 428126.7.799.peg

Subsystem: Citric acid cycle